Organism: Thermoactinomyces mirandus. Proteins placed by automatic annotation (unreviewed entries).

Sub-pathway: spermidine from putrescine
Step 1 of 1: spermidine synthase (EC 2.5.1.16). Genes: speE (H2C83_10025, A0A7W1XT43), speE (H2C83_11375, A0A7W2ARY8)
  S-adenosyl 3-(methylsulfanyl)propylamine + putrescine = S-methyl-5'-thioadenosine + spermidine + H(+) [RHEA:12721]

Pathway: spermidine biosynthesis (amine and polyamine biosynthesis) in Thermoactinomyces mirandus.
